Spermidine biosynthesis in Streptomyces subrutilus

Class: Amine and polyamine biosynthesis. Proteins placed by automatic annotation (unreviewed entries).

Sub-pathway: spermidine from putrescine
Step 1 of 1: spermidine synthase (EC 2.5.1.16). Genes: speE (BGK67_16085, A0A1E5Q1P7), speE (CP968_15855, A0A5P2UMR1)
  S-adenosyl 3-(methylsulfanyl)propylamine + putrescine = S-methyl-5'-thioadenosine + spermidine + H(+) [RHEA:12721]
